Fatty acid biosynthesis in Cerasicoccus arenae

Class: Lipid metabolism. Proteins placed by automatic annotation (unreviewed entries).

Member: enoyl-[acyl-carrier-protein] reductase (NADH) (EC 1.3.1.9); trans-2-enoyl-CoA reductase (NAD(+)) (EC 1.3.1.44). Genes: fabV (GCM10007047_32980, A0A8J3GFM2)
  a 2,3-saturated acyl-[ACP] + NAD(+) = a (2E)-enoyl-[ACP] + NADH + H(+) [RHEA:10240]
  a 2,3-saturated acyl-CoA + NAD(+) = a (2E)-enoyl-CoA + NADH + H(+) [RHEA:18177]
Member: beta-ketoacyl-[acyl-carrier-protein] synthase III (EC 2.3.1.180). Genes: fabH (GCM10007047_21680, A0A8J3GDT7)
  malonyl-[ACP] + acetyl-CoA + H(+) = 3-oxobutanoyl-[ACP] + CO2 + CoA [RHEA:12080]
Member: 3-oxoacyl-[acyl-carrier-protein] reductase (EC 1.1.1.100). Genes: fabG (GCM10007047_26160, A0A8J3DIT5)
  a (3R)-hydroxyacyl-[ACP] + NADP(+) = a 3-oxoacyl-[ACP] + NADPH + H(+) [RHEA:17397]
Member: beta-ketoacyl-[acyl-carrier-protein] synthase I (EC 2.3.1.41); beta-ketoacyl-[acyl-carrier-protein] synthase II (EC 2.3.1.179). Genes: fabF (GCM10007047_26140, A0A8J3DBY7)
  a fatty acyl-[ACP] + malonyl-[ACP] + H(+) = a 3-oxoacyl-[ACP] + holo-[ACP] + CO2 [RHEA:22836]
  (9Z)-hexadecenoyl-[ACP] + malonyl-[ACP] + H(+) = 3-oxo-(11Z)-octadecenoyl-[ACP] + holo-[ACP] + CO2 [RHEA:55040]
Other members. Genes: accB (GCM10007047_18600, A0A8J3DBR5), acpP (GCM10007047_26150, A0A8J3DDJ6)
